Carbohydrate-active enzymes of one genome, by CAZy family (locus or protein name [GenBank protein]).
Glycoside Hydrolases (GH) in 35 proteins; GlycosylTransferases (GT) in 38 proteins; Polysaccharide Lyases (PL) in 2 proteins; Carbohydrate Esterases (CE) in 4 proteins; Auxiliary Activitys (AA) in 2 proteins; Carbohydrate-Binding Modules (CBM) in 8 proteins

GH3 (3): QYQ93_06455 [WWA77877.1]; QYQ93_07915 (BglX) [WWA78158.1]; QYQ93_08780 (NagZ) [WWA78321.1]
GH13 (5): QYQ93_23820 (TreC) [WWA75790.1]; QYQ93_15845 [WWA74314.1]; QYQ93_13540 [WWA79215.1]; QYQ93_13545 (TreS) [WWA79216.1]; QYQ93_15415 (TreS) [WWA74234.1]
GH15 (1): QYQ93_10595 [WWA78652.1]
GH17 (1): QYQ93_09820 [WWA78516.1]
GH17+GT2 (1): QYQ93_07255 [WWA78031.1]
GH19 (2): QYQ93_15510 [WWA74251.1]; QYQ93_06950 [WWA77972.1]
GH23 (4): QYQ93_09310 [WWA78422.1]; QYQ93_21455 [WWA75356.1]; QYQ93_08710 [WWA78308.1]; QYQ93_23795 (MltF) [WWA75785.1]
GH23+CBM50+CBM50 (1): QYQ93_12905 [WWA79095.1]
GH39 (1): QYQ93_10520 [WWA78637.1]
GH50 (1): QYQ93_07570 [WWA78092.1]
GH73 (1): QYQ93_20720 (FlgJ) [WWA75219.1]
GH77 (1): QYQ93_15840 (MalQ) [WWA74313.1]
GH102 (1): QYQ93_27205 [WWA76423.1]
GH103 (2): QYQ93_25645 [WWA76132.1]; QYQ93_25680 (MltB) [WWA76138.1]
GH186 (2): QYQ93_02745 [WWA77175.1]; QYQ93_07055 [WWA77991.1]
GHnc (4): QYQ93_16815 [WWA74497.1]; QYQ93_10960 [WWA78720.1]; QYQ93_21960 (MltG) [WWA75448.1]; QYQ93_25675 [WWA76137.1]
GT2 (10): QYQ93_10540 [WWA78641.1]; QYQ93_02750 (MdoH) [WWA77176.1]; QYQ93_03275 [WWA77277.1]; QYQ93_03055 [WWA77236.1]; QYQ93_06445 [WWA77875.1]; QYQ93_09195 [WWA78399.1]; QYQ93_05895 (Alg8) [WWA77767.1]; QYQ93_15875 [WWA74320.1]; QYQ93_14555 (ArnC) [WWA74073.1]; QYQ93_01730 (PgaC) [WWA76980.1]
GT4 (8): QYQ93_23310 [WWA75695.1]; QYQ93_10515 [WWA78636.1]; QYQ93_03270 [WWA77276.1]; QYQ93_10525 [WWA78638.1]; QYQ93_10510 [WWA78635.1]; QYQ93_24260 [WWA75873.1]; QYQ93_03225 [WWA77267.1]; QYQ93_09145 [WWA78390.1]
GT5 (1): QYQ93_15830 (GlgA) [WWA74311.1]
GT9 (2): QYQ93_03215 (WaaF) [WWA77265.1]; QYQ93_03220 (WaaC) [WWA77266.1]
GT19 (1): QYQ93_07370 (LpxB) [WWA78054.1]
GT28 (1): QYQ93_05670 (MurG) [WWA77722.1]
GT30 (1): QYQ93_03320 (WaaA) [WWA77286.1]
GT35 (1): QYQ93_02645 [WWA77155.1]
GT51 (4): QYQ93_27545 (MtgA) [WWA76486.1]; QYQ93_04020 (PbpC) [WWA77420.1]; QYQ93_24580 (MrcB) [WWA75929.1]; QYQ93_02915 [WWA77209.1]
GT83 (2): QYQ93_14540 (ArnT) [WWA74070.1]; QYQ93_18675 (ArnT) [WWA74843.1]
GT104 (1): QYQ93_09435 (EarP) [WWA78445.1]
GT119 (2): QYQ93_05665 (FtsW) [WWA79307.1]; QYQ93_25685 (RodA) [WWA79428.1]
GT121 (1): QYQ93_03280 [WWA77278.1]
GTnc (2): QYQ93_12940 [WWA79100.1]; QYQ93_13470 [WWA79201.1]
PL5 (1): QYQ93_05865 [WWA77761.1]
PL7 (1): QYQ93_27135 [WWA76409.1]
CE4 (1): QYQ93_20235 (PuuE) [WWA75126.1]
CE4+GH153 (1): QYQ93_01725 (PgaB) [WWA76979.1]
CE9 (1): QYQ93_23755 (NagA) [WWA75778.1]
CE11 (1): QYQ93_05700 (LpxC) [WWA77728.1]
AA10 (1): QYQ93_19775 [WWA75037.1]
AA10+CBM73 (1): QYQ93_26945 [WWA76373.1]
CBM48+GH13 (3): QYQ93_13550 (GlgB) [WWA79217.1]; QYQ93_15855 (GlgX) [WWA74316.1]; QYQ93_15835 (TreZ) [WWA74312.1]
CBM50 (3): QYQ93_02330 (LysM) [WWA77095.1]; QYQ93_07460 [WWA78070.1]; QYQ93_03445 [WWA77310.1]

Name of this entry: Pseudomonas khavaziana SR9.